Isoleucine, leucine, valine biosynthesis in Fontisphaera persica B-154

Genome GCF_024832785.1 (Verrucomicrobiota); 9 of 11 orthologous groups present.

- IlvB, Acetolactate synthase large subunit (COG0028; EC 2.2.1.6): NXS98_RS05775 (WP_283848131.1, 601 aa)
  2 pyruvate + H(+) = (2S)-2-acetolactate + CO2
- IlvH, Acetolactate synthase small subunit (COG0440; EC 2.2.1.6): NXS98_RS03345 (WP_283847053.1, 158 aa)
  2 pyruvate + H(+) = (2S)-2-acetolactate + CO2
- IlvC, Ketol-acid reductoisomerase (COG0059; EC 1.1.1.86): NXS98_RS04775 (WP_283847333.1, 366 aa)
  (1) (2R)-2,3-dihydroxy-3-methylbutanoate + NADP(+) = (2S)-2-acetolactate + NADPH + H(+). (2) (2R,3R)-2,3-dihydroxy-3-methylpentanoate + NADP(+) = (S)-2-ethyl-2-hydroxy-3-oxobutanoate + NADPH + H(+)
- IlvD, Dihydroxyacid dehydratase (COG0129; EC 4.2.1.9): NXS98_RS03270 (WP_283847039.1, 652 aa), NXS98_RS07065 (WP_283847778.1, 755 aa)
  (2R)-2,3-dihydroxy-3-methylbutanoate = 3-methyl-2-oxobutanoate + H2O
- LeuA, Isopropylmalate synthase (COG0119; EC 2.3.3.13): NXS98_RS04935 (WP_283847365.1, 524 aa), NXS98_RS08140 (WP_283847990.1, 523 aa)
  3-methyl-2-oxobutanoate + acetyl-CoA + H2O = (2S)-2-isopropylmalate + CoA + H(+)
- LeuC, 3-isopropylmalate dehydratase large subunit (COG0065; EC 4.2.1.33): NXS98_RS00345 (WP_283846465.1, 455 aa)
  (2R,3S)-3-isopropylmalate = (2S)-2-isopropylmalate
- LeuD, 3-isopropylmalate dehydratase small subunit (COG0066; EC 4.2.1.33): NXS98_RS08510 (WP_283848066.1, 184 aa)
  (2R,3S)-3-isopropylmalate = (2S)-2-isopropylmalate
- IlvE, Branched-chain amino acid aminotransferase (COG0115; EC 2.6.1.42): NXS98_RS02590 (WP_283846905.1, 295 aa), NXS98_RS04170 (WP_283847215.1, 288 aa)
  L-leucine + 2-oxoglutarate = 4-methyl-2-oxopentanoate + L-glutamate
- AspB, Alanine aminotransferase (COG0436; EC 2.6.1.2): NXS98_RS13680 (WP_283845577.1, 392 aa), NXS98_RS17030 (WP_283846256.1, 412 aa), NXS98_RS17560 (WP_283846361.1, 392 aa)
  L-alanine + 2-oxoglutarate = pyruvate + L-glutamate
Not found in this genome: IlvA (COG1171), TyrB (COG1448)
